Organism: Utricularia gibba
Source: MapMan bin assignment (PLAZA 5.0)

Genes assigned to this bin (1):
- unitig_8.g2972

MapMan bin: Cell cycle organisation > mitosis and meiosis > metaphase to anaphase transition > Anaphase-Promoting Complex/Cyclosome (APC/C)-dependent ubiquitination > APC/C E3 ubiquitin protein ligase complex > catalytic core subcomplex > component APC11
Identifier: 13.3.3.1.1.3.3
Parent bin: Cell cycle organisation > mitosis and meiosis > metaphase to anaphase transition > Anaphase-Promoting Complex/Cyclosome (APC/C)-dependent ubiquitination > APC/C E3 ubiquitin protein ligase complex > catalytic core subcomplex
